Protein homeostasis > ubiquitin-proteasome system > ubiquitin-fold protein conjugation > ubiquitin conjugation (ubiquitylation) > ubiquitin-ligase E3 activities > RING-domain E3 ligase activities > RING-HC-class E3 ligase
Zea mays, MapMan bin assignment (MapMan store resource 537)

Identifier: 19.2.2.1.4.3.2
Parent bin: Protein homeostasis > ubiquitin-proteasome system > ubiquitin-fold protein conjugation > ubiquitin conjugation (ubiquitylation) > ubiquitin-ligase E3 activities > RING-domain E3 ligase activities

Genes assigned to this bin (59):
- LOC100126941 (uncharacterized LOC100126941)
- LOC100191396 (putative RING/U-box superfamily protein)
- LOC100191406 (uncharacterized LOC100191406)
- LOC100191485 (putative RING zinc finger and ankyrin repeat containing protein)
- LOC100191719 (putative RING/U-box superfamily protein)
- LOC100192071 (uncharacterized LOC100192071)
- LOC100192826 (putative RING zinc finger domain superfamily protein)
- LOC100193211 (uncharacterized LOC100193211)
- LOC100193216 (E3 ubiquitin-protein ligase SPL2)
- LOC100194220 (putative RING/U-box superfamily protein)
- LOC100194240 (uncharacterized LOC100194240)
- LOC100216999 (uncharacterized LOC100216999)
- LOC100217218 (uncharacterized LOC100217218)
- LOC100217249 (putative RING zinc finger domain superfamily protein)
- LOC100274494 (uncharacterized LOC100274494)
- LOC100274688 (uncharacterized LOC100274688)
- LOC100279188 (E3 ubiquitin-protein ligase XBAT32)
- LOC100279328 (LOC100217218-like pseudogene)
- LOC100279516 (uncharacterized LOC100279516)
- LOC100279782 (E3 ubiquitin-protein ligase RGLG1)
- LOC100281056 (copine-1)
- LOC100281133 (zinc finger, C3HC4 type family protein)
- LOC100281187 (RING zinc finger protein-like)
- LOC100281234 (RNA-binding protein)
- LOC100281593 (uncharacterized LOC100281593)
- LOC100282914 (RNA-binding protein)
- LOC100283429 (RING zinc finger protein-like)
- LOC100283629 (copine family protein)
- LOC100283782 (RING finger protein 5)
- LOC100285090 (uncharacterized LOC100285090)
- LOC100285689 (RNA-binding protein)
- LOC100285712 (RING zinc finger protein-like)
- LOC100285907 (uncharacterized LOC100285907)
- LOC100286180 (ring zinc finger protein)
- LOC100286356 (uncharacterized LOC100286356)
- LOC100286373 (uncharacterized LOC100286373)
- LOC100383284 (uncharacterized LOC100383284)
- LOC100501573 (uncharacterized LOC100501573)
- LOC100501644 (Copine (Calcium-dependent phospholipid-binding protein) family)
- LOC103626393 (E3 ubiquitin-protein ligase BRE1-like 1)
- LOC103627470 (E3 ubiquitin-protein ligase RMA1H1)
- LOC103628911 (tubulin - FtsZ superfamily protein - Cas1 acyltransferase pseudogene)
- LOC103629598 (E3 ubiquitin-protein ligase BRE1-like 1)
- LOC103631276 (E3 ubiquitin-protein ligase RGLG2)
- LOC103632908 (E3 ubiquitin-protein ligase XB3-like)
- LOC103635788 (Putative RING zinc finger domain superfamily protein)
- LOC103636070 (E3 ubiquitin-protein ligase AIRP2)
- LOC103638148 (probable E3 ubiquitin-protein ligase XBOS36)
- LOC103642202 (uncharacterized LOC103642202)
- LOC103642706 (RING/U-box superfamily protein)
- LOC103647901 (E3 ubiquitin-protein ligase SP1)
- LOC103652758 (E3 ubiquitin-protein ligase RGLG1)
- LOC107275242 (uncharacterized LOC107275242)
- LOC107305680 (Putative E3 ubiquitin-protein ligase XBAT31)
- Zm00001d024560
- Zm00001d035278
- Zm00001d037217
- Zm00001d044239
- Zm00001d050701
